Flavonoid, isoflavonoid, and polyphenol metabolism in Lactobacillus amylovorus GRL1118
Subsystem of AGORA2 Lactobacillus amylovorus GRL1118, a genome-scale metabolic model of Lactobacillus amylovorus GRL1118, version 2.01. It holds 17 reactions and 16 genes.
Reactions are grouped by the subsystem they have in other AGORA2 strains.

1. S-Adenosyl-L-methionine:zymosterol C-methyltransferase
   S-Adenosyl-L-methionine + zymosterol ⇌ S-Adenosyl-L-homocysteine + Fecosterol + H+  (cytoplasm)
   Genes: LAB52_RS04560 or LAB52_RS04560

2. S-Adenosyl-L-methionine: Cycloartenol Methyltransferase
   S-Adenosyl-L-methionine + Cycloartenol ⇌ 24-Methylenecycloartanol + S-Adenosyl-L-homocysteine + H+  (cytoplasm)
   Genes: LAB52_RS04560 or LAB52_RS04560

3. S-Adenosyl-L-methionine:5,7,4-trihydroxyflavone 4-O-methyltransferase
   S-Adenosyl-L-methionine + Apigenin ⇌ Acacetin + S-Adenosyl-L-homocysteine + H+  (cytoplasm)
   Genes: LAB52_RS06430 or LAB52_RS06430

4. hydroxycinnamoyl-CoA:anthocyanidin 3,5-diglucoside 5-O-glucoside-6-O-hydroxycinnamoyltransferase
   Caffeoyl-CoA + Pelargonidin 3,5-di-beta-D-glucoside ⇌ CoA + H+ + Pelargonidin 3-glucoside 5-caffeoylglucoside  (cytoplasm)
   Genes: glmU

5. hydroxycinnamoyl-CoA:anthocyanidin 3,5-diglucoside 5-O-glucoside-6-O-hydroxycinnamoyltransferase
   Caffeoyl-CoA + Delphinidin 3,5-diglucoside ⇌ CoA + Delphinidin 3-glucoside 5-caffoyl-glucoside + H+  (cytoplasm)
   Genes: glmU

6. hydroxycinnamoyl-CoA:anthocyanidin 3,5-diglucoside 5-O-glucoside-6-O-hydroxycinnamoyltransferase
   4-coumaroyl-CoA(4-) + Pelargonidin 3,5-di-beta-D-glucoside ⇌ Pelargonidin 3-O-beta-D-glucoside 5-O-(6-coumaroyl-beta-D-glucoside) + CoA  (cytoplasm)
   Genes: glmU

7. hydroxycinnamoyl-CoA:anthocyanidin 3,5-diglucoside 5-O-glucoside-6-O-hydroxycinnamoyltransferase
   4-coumaroyl-CoA(4-) + Delphinidin 3,5-diglucoside ⇌ Delphinidin 3-O-beta-D-glucoside 5-O-(6-coumaroyl-beta-D-glucoside) + CoA  (cytoplasm)
   Genes: glmU

8. hydroxycinnamoyl-CoA:anthocyanidin 3,5-diglucoside 5-O-glucoside-6-O-hydroxycinnamoyltransferase
   Caffeoyl-CoA + Cyanin ⇌ Cyanidin 3-glucoside 5-caffeoylglucoside + CoA + H+  (cytoplasm)
   Genes: glmU

9. hydroxycinnamoyl-CoA:anthocyanidin 3,5-diglucoside 5-O-glucoside-6-O-hydroxycinnamoyltransferase
   4-coumaroyl-CoA(4-) + Cyanin ⇌ Cyanidin 3-O-beta-D-glucoside 5-O-(6-coumaroyl-beta-D-glucoside) + CoA  (cytoplasm)
   Genes: glmU

10. 4-Methylumbelliferyl-acetate acylhydrolase
   4-Methylumbelliferyl acetate + H2O ⇌ Acetate + H+ + Hymecromone  (cytoplasm)
   Genes: LAB52_RS00715

11. (R)-mandelate:NAD+ 2-oxidoreductase
   NAD+ + (R)-Mandelate ⇌ Benzoylformate + H+ + NADH  (cytoplasm)
   Genes: LAB52_RS04385 or LAB52_RS04385

12. (R)-(+)-Citronellal:NAD+ Oxidoreductase
   H2O + NAD+ + (R)-(+)-Citronellal ⇌ Citronellate + 2 H+ + NADH  (cytoplasm)
   Genes: LAB52_RS04385 or LAB52_RS04385

13. (S)-(-)-Citronellal:NAD+ Oxidoreductase
   H2O + NAD+ + (S)-3,7-Dimethyloct-6-enal ⇌ Citronellate + 2 H+ + NADH  (cytoplasm)
   Genes: LAB52_RS04385 or LAB52_RS04385

14. thiomorpholine-3-carboxylate:NADP+ 5,6-oxidoreductase
   NADP+ + Thiomorpholine 3-carboxylate ⇌ 3,4-Dehydrothiomorpholine-3-carboxylate + H+ + NADPH  (cytoplasm)
   Genes: LAB52_RS08870 or LAB52_RS08875

15. thiomorpholine-3-carboxylate:NAD+ 5,6-oxidoreductase
   NAD+ + Thiomorpholine 3-carboxylate ⇌ 3,4-Dehydrothiomorpholine-3-carboxylate + H+ + NADH  (cytoplasm)
   Genes: LAB52_RS08875 or LAB52_RS08870

16. violaxanthin-neoxanthin isomerase (epoxide-opening)
   Violaxanthin ⇌ Neoxanthin  (cytoplasm)
   Genes: WP_014565622.1 or LAB52_RS08910 or LAB52_RS05470 or LAB52_RS02635 or LAB52_RS00930 or LAB52_RS05550 or LAB52_RS00225 or LAB52_RS04215 or LAB52_RS01645 or LAB52_RS01645

17. violaxanthin-neoxanthin isomerase (epoxide-opening)
   9-cis-Neoxanthin ⇌ 9-cis-Violaxanthin  (cytoplasm)
   Genes: LAB52_RS04215 or LAB52_RS01645 or LAB52_RS00225 or LAB52_RS01645 or LAB52_RS08910 or WP_014565622.1 or LAB52_RS05470 or LAB52_RS05550 or LAB52_RS00930 or LAB52_RS02635

Genes: LAB52_RS04560, glmU, LAB52_RS00715, LAB52_RS04385, LAB52_RS06430, LAB52_RS08870, LAB52_RS08875, WP_014565622.1, LAB52_RS08910, LAB52_RS05470, LAB52_RS02635, LAB52_RS00930, LAB52_RS05550, LAB52_RS00225, LAB52_RS04215, LAB52_RS01645